Methylglyoxal degradation in Sphingomonas melonis TY

Class: Secondary metabolite metabolism. Proteins placed by automatic annotation (unreviewed entries).

Sub-pathway: (R)-lactate from methylglyoxal
Step 2 of 2: hydroxyacylglutathione hydrolase (EC 3.1.2.6). Genes: gloB (AVM11_16570, A0A175Y348)
  an S-(2-hydroxyacyl)glutathione + H2O = a 2-hydroxy carboxylate + glutathione + H(+) [RHEA:21864]
